A KEGG organism pathway
Organism: Limnospira indica (Prokaryotes > Bacteria > Cyanobacteriota > Limnospira)
Projected from a reference pathway through KEGG orthologs, so not all of it need apply to this organism.
Only part of this genome's gene assignments is listed here.

[Reaction sequence 1 (genes listed for only part of it)]
1. Pyruvate + Thiamin diphosphate => 2-(alpha-Hydroxyethyl)thiamine diphosphate. Pyruvate + Thiamin diphosphate <=> 2-(alpha-Hydroxyethyl)thiamine diphosphate + CO2 (R00014, EC 1.2.4.1). Catalysed by pyruvate dehydrogenase E1 component subunit alpha: pdhA (H2674_20650).
2. 2-(alpha-Hydroxyethyl)thiamine diphosphate + Enzyme N6-(lipoyl)lysine <=> [Dihydrolipoyllysine-residue acetyltransferase] S-acetyldihydrolipoyllysine + Thiamin diphosphate (R03270, EC 1.2.4.1). Catalysed by pyruvate dehydrogenase E1 component subunit alpha: pdhA.
3. [Dihydrolipoyllysine-residue acetyltransferase] S-acetyldihydrolipoyllysine <=> Acetyl-CoA + Enzyme N6-(dihydrolipoyl)lysine. Reaction R02569.
  Alternative to steps 1-3: Pyruvate => Acetyl-CoA. Pyruvate + CoA + NAD+ <=> Acetyl-CoA + CO2 + NADH + H+ (R00209, EC 1.2.1.104). Catalysed by pyruvate dehydrogenase E1 component subunit alpha: pdhA; dihydrolipoyl dehydrogenase: lpdA (H2674_14525). Alternatively: 2 Reduced ferredoxin + Acetyl-CoA + CO2 + 2 H+ <=> 2 Oxidized ferredoxin + Pyruvate + CoA (R01196, EC 1.2.7.1). Catalysed by pyruvate-ferredoxin/flavodoxin oxidoreductase: nifJ (H2674_20070). Alternatively: Pyruvate + CoA + Oxidized flavodoxin <=> Acetyl-CoA + CO2 + Reduced flavodoxin (R10866, EC 1.2.8.1). Catalysed by pyruvate-ferredoxin/flavodoxin oxidoreductase: nifJ.
4. Enzyme N6-(dihydrolipoyl)lysine <=> Enzyme N6-(lipoyl)lysine. Enzyme N6-(dihydrolipoyl)lysine + NAD+ <=> Enzyme N6-(lipoyl)lysine + NADH + H+ (R07618, EC 1.8.1.4). Catalysed by dihydrolipoyl dehydrogenase: lpdA.

[Reaction sequence 2]
1. Acetyl-CoA <=> Acetyl phosphate. Acetyl-CoA + Orthophosphate <=> CoA + Acetyl phosphate (R00230, EC 2.3.1.8). Catalysed by phosphate acetyltransferase: pta (H2674_02050).
2. Acetyl phosphate <=> Acetate. ATP + Acetate <=> ADP + Acetyl phosphate (R00315, EC 2.7.2.1). Catalysed by acetate kinase: H2674_20645.

[Reaction sequence 3]
1. Phosphoenolpyruvate + CO2 => Oxaloacetate. Orthophosphate + Oxaloacetate <=> H2O + Phosphoenolpyruvate + CO2 (R00345, EC 4.1.1.31). Catalysed by phosphoenolpyruvate carboxylase: ppc (H2674_01405).
2. Oxaloacetate <=> (S)-Malate. (S)-Malate + NAD+ <=> Oxaloacetate + NADH + H+ (R00342, EC 1.1.1.37). Catalysed by malate dehydrogenase: mdh (H2674_13040).

[Further reactions]
  Phosphoenolpyruvate => Pyruvate. ATP + Pyruvate <=> ADP + Phosphoenolpyruvate (R00200, EC 2.7.1.40). Catalysed by pyruvate kinase: pyk (H2674_02455), pyk (H2674_12250).
  Acetyl-CoA + Formate <=> Pyruvate. Acetyl-CoA + Formate <=> CoA + Pyruvate (R00212, EC 2.3.1.54). Catalysed by formate C-acetyltransferase: pflB (H2674_26270).
  Acetate <=> Acetyl adenylate. ATP + Acetate <=> Diphosphate + Acetyl adenylate (R00316, EC 6.2.1.1). Catalysed by acetyl-CoA synthetase: acs (H2674_21180).
  Acetyl adenylate <=> Acetyl-CoA. Acetyl adenylate + CoA <=> AMP + Acetyl-CoA (R00236, EC 6.2.1.1). Catalysed by acetyl-CoA synthetase: acs.
  Acetyl-CoA => Malonyl-CoA. ATP + Acetyl-CoA + HCO3- <=> ADP + Orthophosphate + Malonyl-CoA (R00742, EC 6.4.1.2). Catalysed by acetyl-CoA carboxylase, biotin carboxylase subunit: accC (H2674_16225); acetyl-CoA carboxylase carboxyl transferase subunit beta: accD (H2674_21145); acetyl-CoA carboxylase biotin carboxyl carrier protein: accB (H2674_15705).
  Oxaloacetate <=> Phosphoenolpyruvate. ATP + Oxaloacetate <=> ADP + Phosphoenolpyruvate + CO2 (R00341, EC 4.1.1.49). Catalysed by phosphoenolpyruvate carboxykinase (ATP): pckA (H2674_06110).
  Phosphoenolpyruvate => Pyruvate. Nucleoside triphosphate + Pyruvate <=> NDP + Phosphoenolpyruvate (R02320, EC 2.7.1.40). Catalysed by pyruvate kinase: pyk.
  (S)-Malate <=> Fumarate. (S)-Malate <=> Fumarate + H2O (R01082, EC 4.2.1.2). Catalysed by fumarate hydratase, class II: fumC (H2674_13110).
  Acetaldehyde <=> Acetyl-CoA. Acetaldehyde + CoA + NAD+ <=> Acetyl-CoA + NADH + H+ (R00228, EC 1.2.1.10). Catalysed by acetaldehyde dehydrogenase / alcohol dehydrogenase: adhE (H2674_12425), adhE (H2674_22395).
  Acetaldehyde <=> Acetate. Acetaldehyde + NAD+ + H2O <=> Acetate + NADH + H+ (R00710, EC 1.2.1.3). Catalysed by aldehyde dehydrogenase (NAD+): H2674_25505.
  Ethanol <=> Acetaldehyde. Ethanol + NAD+ <=> Acetaldehyde + NADH + H+ (R00754, EC 1.1.1.1). Catalysed by acetaldehyde dehydrogenase / alcohol dehydrogenase: adhE.
  (R)-S-Lactoylglutathione => (R)-Lactate. (R)-S-Lactoylglutathione + H2O <=> Glutathione + (R)-Lactate (R01736, EC 3.1.2.6). Catalysed by hydroxyacylglutathione hydrolase: gloB (H2674_08185).
  (R)-S-Lactoylglutathione <=> Methylglyoxal. (R)-S-Lactoylglutathione <=> Glutathione + Methylglyoxal (R02530, EC 4.4.1.5). Catalysed by lactoylglutathione lyase: gloA (H2674_10500).

This pathway is Pyruvate metabolism - Limnospira indica.
KEGG pathway lix00620
Class: Metabolism > Carbohydrate metabolism

[Modules complete in this genome]
  Phosphate acetyltransferase-acetate kinase pathway, acetyl-CoA => acetate (M00579)
  CAM (Crassulacean acid metabolism), dark (M00168)
  Pyruvate oxidation, pyruvate => acetyl-CoA (M00307)
